TP53 Regulates Transcription of Genes Involved in Cytochrome C Release

Organism: Gallus gallus
Source: Reactome R-GGA-6803204

Inferred computationally, by protein orthology, from the curated human pathway; names of forms and residue numbers follow that pathway's proteins.

Evidence (PubMed): 11463392, 12402042, 7834749, 14729977, 11684014, 22766503, 18676979, 15607964, 11511362, 10807576, 23365256, 15735003, 15273740, 12606722, 15126337, 12851404

Parent pathway: TP53 Regulates Transcription of Cell Death Genes

Steps:

Step 1. STEAP3 binds BNIP3L
Equation: STEAP3 [endosome membrane] + BNIP3L [mitochondrial outer membrane] => STEAP3:BNIP3L [mitochondrial outer membrane]
Where:
  STEAP3:BNIP3L = complex of STEAP3, BNIP3L
Evidence (PubMed): 12606722, 25080938

Members (2): BNIP3L, STEAP3